# Relaxin signaling pathway - Mus musculus (house mouse)
KEGG pathway mmu04926
Organism: Mus musculus (house mouse) (Eukaryotes > Animals > Mammals > Rodents)
Class: Organismal Systems > Endocrine system

Human relaxin-2 ("relaxin"), originally identified as a peptidic hormone of pregnancy, is now known to exert a range of pleiotropic effects including vasodilatory, anti-fibrotic and angiogenic effects in both males and females. It belongs to the so-called relaxin peptide family which includes the insulin-like peptides INSL3 and INSL5, and relaxin-3 (H3) as well as relaxin. INSL3 has clearly defined specialist roles in male and female reproduction, relaxin-3 is primarily a neuropeptide involved in stress and metabolic control, and INSL5 is widely distributed particularly in the gastrointestinal tract. These members of relaxin peptide family exert such effects binding to different kinds of receptors, classified as relaxin family peptide (RXFP) receptors: RXFP1, RXFP2, RXFP3, and RXFP4. These G protein-coupled receptors predominantly bind relaxin, INSL3, relaxin-3, and INSL-5, respectively. RXFP1 activates a wide spectrum of signaling pathways to generate second messengers that include cAMP and nitric oxide, whereas RXFP2 activates a subset of these pathways. Both RXFP3 and RXFP4 inhibit cAMP production, and RXFP3 activate MAP kinases.

Interactions and regulation:
Rln1 activates Rxfp1.
Rxfp1 binds Gnao1, Gnas and Gnai1/Gnai2/Gnai3.
Gnao1 inhibits Adcy5.
Gnao1 binds Gng14 group (Gng14, Gnb1, Gnb2, Gnb3, Gnb4, Gnb5, Gngt1, Gng10, Gng12, Gng2, Gng3, Gng4, Gng5, Gng7, Gng8, Gngt2, Gng13, Gng11).
Adcy5 activates 3',5'-Cyclic AMP.
3',5'-Cyclic AMP activates Prkaca/Prkacb.
Prkaca/Prkacb activates Atf2 group (Atf2, Atf4, Creb1, Creb3, Atf6b, Creb3l2, Creb3l3, Creb5, Creb3l1, Creb3l4) and Nfkbia by phosphorylation.
Atf2 group induces expression of Vegfd group (Vegfd, Vegfa, Vegfb, Vegfc).
Nfkbia dissociates from Nfkb1/Rela.
Nfkb1/Rela induces expression of Vegfd group, Nos2 and Mmp2/Mmp9.
Gng14 group activates Pik3ca group (Pik3ca, Pik3cd, Pik3r1, Pik3r2, Pik3r3, Pik3cb).
Pik3ca group activates Phosphatidylinositol-3,4,5-trisphosphate.
Pik3ca group indirectly activates Raf1.
Phosphatidylinositol-3,4,5-trisphosphate activates Akt1/Akt2/Akt3 and Prkcz.
Prkcz indirectly activates Adcy5.
Akt1/Akt2/Akt3 activates Nos3 by phosphorylation.
Nos3 activates Nitric oxide.
Nitric oxide indirectly induces expression of Mmp1a/Mmp1b, Mmp9, Mmp2 and Mmp13.
Nitric oxide inhibits Smad2.
Smad2 induces expression of Acta2 and Col3a1 group (Col3a1, Col4a1, Col4a2, Col4a3, Col4a4, Col4a5, Col1a1, Col1a2, Col4a6).
Raf1 activates Map2k1/Map2k2 by phosphorylation.
Map2k1/Map2k2 activates Mapk1/Mapk3 by phosphorylation.
Mapk1/Mapk3 indirectly induces expression of Vegfd group, Mmp2/Mmp9 and Nos1.
Gnas activates Adcy5.
Gnas binds Gng14 group.
Gnai1/Gnai2/Gnai3 binds Gng14 group.
Mmp2 activates Edn1.
Edn1 activates Ednrb.
Ednrb binds Gnao1 and Gnai1/Gnai2/Gnai3.
Mmp9 activates Edn1.
Nos1 activates Nitric oxide.
Nos2 activates Nitric oxide.
Tgfb1 activates the complex of Tgfbr1 + Tgfbr2.
The complex of Tgfbr1 + Tgfbr2 activates Smad2.
Rln1 activates Rxfp2.
Rxfp2 binds Gnao1 and Gnas.
Gnao1 inhibits Adcy4 group (Adcy4, Adcy3, Adcy6, Adcy7, Adcy8, Adcy9, Adcy2, Adcy5, Adcy1).
Adcy4 group activates 3',5'-Cyclic AMP.
Gnas activates Adcy4 group.
Insl3 activates Rxfp2.
Rln3 activates Rxfp3.
Rxfp3 binds Gnao1, Gnai1/Gnai2/Gnai3 and Arrb1/Arrb2.
Rxfp3 indirectly activates Egfr.
Gng14 group activates Plcb1 group (Plcb1, Plcb2, Plcb3, Plcb4).
Plcb1 group indirectly activates Prkca.
Prkca indirectly activates Nfkbia.
Prkca activates Map2k4/Map2k7 and Hras/Kras/Nras.
Hras/Kras/Nras activates Raf1.
Mapk1/Mapk3 activates Fos/Jun.
Map2k4/Map2k7 activates Mapk11 group (Mapk11, Mapk13, Mapk14, Mapk12) and Mapk10/Mapk8/Mapk9 by phosphorylation.
Mapk10/Mapk8/Mapk9 activates Fos/Jun by phosphorylation.
Mapk11 group activates Fos/Jun by phosphorylation.
Pik3ca group activates Src.
Src activates Shc1 group (Shc1, Shc3, Shc2, Shc4).
Shc1 group activates Sos1/Sos2.
Sos1/Sos2 activates Hras/Kras/Nras.
Gnai1/Gnai2/Gnai3 inhibits Adcy4 group.
Egfr activates Grb2.
Grb2 activates Shc1 group.
Insl5 activates Rxfp4.
Rxfp4 binds Gnao1, Gnai1/Gnai2/Gnai3 and Gna15.
Gna15 activates Plcb1 group.
Plcb1 group activates D-myo-Inositol 1,4,5-trisphosphate and Diacylglycerol.
D-myo-Inositol 1,4,5-trisphosphate indirectly activates Calcium cation.

Genes:
Gng5c (100043318): G protein subunit gamma 5C [K04542]
Gng14 (100503710): putative guanine nucleotide-binding protein G(I)/G(S)/G(O) subunit gamma-14 [K04347]
Gm3785 (102633809): guanine nucleotide-binding protein G(I)/G(S)/G(O) subunit gamma-5 [K04542]
Adcy4 (104110): adenylate cyclase type 4 [K08044; EC 4.6.1.1]
Adcy3 (104111): adenylate cyclase type 3 isoform 1 [K08043; EC 4.6.1.1]
Arrb1 (109689): beta-arrestin-1 isoform A [K04439]
Raf1 (110157): RAF proto-oncogene serine/threonine-protein kinase isoform 1 [K04366; EC 2.7.11.1]
Acta2 (11475): actin, aortic smooth muscle [K12313]
Adcy6 (11512): adenylate cyclase type 6 isoform 2 [K08046; EC 4.6.1.1]
Adcy7 (11513): adenylate cyclase type 7 [K08047; EC 4.6.1.1]
Adcy8 (11514): adenylate cyclase type 8 isoform 1 [K08048; EC 4.6.1.1]
Adcy9 (11515): adenylate cyclase type 9 isoform 1 [K08049; EC 4.6.1.1]
Akt1 (11651): RAC-alpha serine/threonine-protein kinase isoform 1 [K04456; EC 2.7.11.1]
Akt2 (11652): RAC-beta serine/threonine-protein kinase [K04456; EC 2.7.11.1]
Atf2 (11909): cyclic AMP-dependent transcription factor ATF-2 isoform 1 [K04450]
Atf4 (11911): cyclic AMP-dependent transcription factor ATF-4 [K04374]
Col3a1 (12825): collagen alpha-1(III) chain preproprotein [K19720]
Col4a1 (12826): collagen alpha-1(IV) chain precursor [K06237]
Col4a2 (12827): collagen alpha-2(IV) chain precursor [K06237]
Col4a3 (12828): collagen alpha-3(IV) chain precursor [K06237]
Col4a4 (12829): collagen alpha-4(IV) chain precursor [K06237]
Col4a5 (12830): collagen alpha-5(IV) chain isoform 1 precursor [K06237]
Col1a1 (12842): collagen alpha-1(I) chain preproprotein [K06236]
Col1a2 (12843): collagen alpha-2(I) chain preproprotein [K06236]
Creb1 (12912): cyclic AMP-responsive element-binding protein 1 isoform A [K05870]
Creb3 (12913): cyclic AMP-responsive element-binding protein 3 [K09048]
Atf6b (12915): cyclic AMP-dependent transcription factor ATF-6 beta [K09049]
Edn1 (13614): endothelin-1 preproprotein [K16366]
Ednrb (13618): endothelin receptor type B isoform 1 precursor [K04198]
Egfr (13649): epidermal growth factor receptor isoform 1 precursor [K04361; EC 2.7.10.1]
Rxfp2 (140498): relaxin receptor 2 isoform 1 precursor [K04307]
Vegfd (14205): vascular endothelial growth factor D isoform VEGF-D358 preproprotein [K05449]
Fos (14281): protein c-Fos [K04379]
Gna15 (14676): guanine nucleotide-binding protein subunit alpha-15 [K04637]
Gnai1 (14677): guanine nucleotide-binding protein G(i) subunit alpha-1 [K04630]
Gnai2 (14678): guanine nucleotide-binding protein G(i) subunit alpha-2 [K04630]
Gnai3 (14679): guanine nucleotide-binding protein G(i) subunit alpha-3 [K04630]
Gnao1 (14681): guanine nucleotide-binding protein G(o) subunit alpha isoform B [K04534]
Gnas (14683): protein GNAS isoform XLas [K04632]
Gnb1 (14688): guanine nucleotide-binding protein G(I)/G(S)/G(T) subunit beta-1 [K04536]
Gnb2 (14693): guanine nucleotide-binding protein G(I)/G(S)/G(T) subunit beta-2 [K04537]
Gnb3 (14695): guanine nucleotide-binding protein G(I)/G(S)/G(T) subunit beta-3 [K07825]
Gnb4 (14696): guanine nucleotide-binding protein subunit beta-4 isoform 1 [K04538]
Gnb5 (14697): guanine nucleotide-binding protein subunit beta-5 isoform 1 [K04539]
Gngt1 (14699): guanine nucleotide-binding protein G(T) subunit gamma-T1 [K04548]
Gng10 (14700): guanine nucleotide-binding protein G(I)/G(S)/G(O) subunit gamma-10 [K04545]
Gng12 (14701): guanine nucleotide-binding protein G(I)/G(S)/G(O) subunit gamma-12 [K04347]
Gng2 (14702): guanine nucleotide-binding protein G(I)/G(S)/G(O) subunit gamma-2 [K07826]
Gng3 (14704): guanine nucleotide-binding protein G(I)/G(S)/G(O) subunit gamma-3 [K04540]
Gng4 (14706): guanine nucleotide-binding protein G(I)/G(S)/G(O) subunit gamma-4 precursor [K04541]
Gng5 (14707): guanine nucleotide-binding protein G(I)/G(S)/G(O) subunit gamma-5 [K04542]
Gng7 (14708): guanine nucleotide-binding protein G(I)/G(S)/G(O) subunit gamma-7 [K04543]
Gng8 (14709): guanine nucleotide-binding protein G(I)/G(S)/G(O) subunit gamma-8 [K04544]
Gngt2 (14710): guanine nucleotide-binding protein G(I)/G(S)/G(O) subunit gamma-T2 [K04549]
Grb2 (14784): growth factor receptor-bound protein 2 [K04364]
Hras (15461): GTPase HRas isoform 1 [K02833]
Insl3 (16336): insulin-like 3 precursor [K21999]
Jun (16476): transcription factor Jun [K04448]
Kras (16653): GTPase KRas isoform 2 [K07827]
Smad2 (17126): mothers against decapentaplegic homolog 2 isoform 1 [K04500]
Mmp13 (17386): collagenase 3 preproprotein [K07994; EC 3.4.24.-]
Mmp2 (17390): 72 kDa type IV collagenase preproprotein [K01398; EC 3.4.24.24]
Mmp9 (17395): matrix metalloproteinase-9 preproprotein [K01403; EC 3.4.24.35]
Nfkb1 (18033): nuclear factor NF-kappa-B p105 subunit isoform 1 [K02580]
Nfkbia (18035): NF-kappa-B inhibitor alpha [K04734]
Nos1 (18125): nitric oxide synthase 1 [K13240; EC 1.14.13.39]
Nos2 (18126): nitric oxide synthase, inducible isoform a [K13241; EC 1.14.13.39]
Nos3 (18127): nitric oxide synthase 3 [K13242; EC 1.14.13.39]
Nras (18176): GTPase NRas [K07828]
Pik3ca (18706): phosphatidylinositol 4,5-bisphosphate 3-kinase catalytic subunit alpha isoform [K00922; EC 2.7.1.153]
Pik3cd (18707): phosphatidylinositol 4,5-bisphosphate 3-kinase catalytic subunit delta isoform isoform a [K00922; EC 2.7.1.153]
Pik3r1 (18708): phosphatidylinositol 3-kinase regulatory subunit alpha isoform 2 [K02649]
Pik3r2 (18709): phosphatidylinositol 3-kinase regulatory subunit beta isoform 1 [K02649]
Pik3r3 (18710): phosphatidylinositol 3-kinase regulatory subunit gamma isoform 1 [K02649]
Prkaca (18747): cAMP-dependent protein kinase catalytic subunit alpha isoform 1 [K04345; EC 2.7.11.11]
Prkacb (18749): cAMP-dependent protein kinase catalytic subunit beta isoform 1 [K04345; EC 2.7.11.11]
Prkca (18750): protein kinase C alpha type [K02677; EC 2.7.11.13]
Prkcz (18762): protein kinase C zeta type isoform a [K18952; EC 2.7.11.13]
Plcb1 (18795): 1-phosphatidylinositol 4,5-bisphosphate phosphodiesterase beta-1 isoform 1 [K05858; EC 3.1.4.11]
Plcb2 (18796): 1-phosphatidylinositol 4,5-bisphosphate phosphodiesterase beta-2 isoform a [K05858; EC 3.1.4.11]
Plcb3 (18797): 1-phosphatidylinositol 4,5-bisphosphate phosphodiesterase beta-3 isoform a [K05858; EC 3.1.4.11]
Plcb4 (18798): 1-phosphatidylinositol 4,5-bisphosphate phosphodiesterase beta-4 isoform a [K05858; EC 3.1.4.11]
Mapk11 (19094): mitogen-activated protein kinase 11 [K04441; EC 2.7.11.24]
Rela (19697): transcription factor p65 isoform 1 [K04735]
Rln1 (19773): prorelaxin 1 precursor [K21998]
Shc1 (20416): SHC-transforming protein 1 isoform a [K06279]
Shc3 (20418): SHC-transforming protein 3 [K17448]
Sos1 (20662): son of sevenless homolog 1 [K03099]
Sos2 (20663): son of sevenless homolog 2 [K03099]
Src (20779): proto-oncogene tyrosine-protein kinase Src isoform 2 [K05704; EC 2.7.10.2]
Creb3l2 (208647): cyclic AMP-responsive element-binding protein 3-like protein 2 [K09048]
Creb3l3 (208677): cyclic AMP-responsive element-binding protein 3-like protein 3 [K09048]
Adcy2 (210044): adenylate cyclase type 2 [K08042; EC 4.6.1.1]
Rln3 (212108): relaxin-3 precursor [K22000]
Shc2 (216148): SHC-transforming protein 2 [K17447]
Arrb2 (216869): beta-arrestin-2 isoform b [K04439]
Tgfb1 (21803): transforming growth factor beta-1 proprotein preproprotein [K13375]
Tgfbr1 (21812): TGF-beta receptor type-1 isoform 1 precursor [K04674; EC 2.7.11.30]
Tgfbr2 (21813): TGF-beta receptor type-2 isoform 2 precursor [K04388; EC 2.7.11.30]
Vegfa (22339): vascular endothelial growth factor A, long form isoform 1 [K05448]
Vegfb (22340): vascular endothelial growth factor B isoform Vegf-b186 precursor [K16858]
Vegfc (22341): vascular endothelial growth factor C precursor [K05449]
Adcy5 (224129): adenylate cyclase type 5 isoform 1 [K08045; EC 4.6.1.1]
Creb5 (231991): cyclic AMP-responsive element-binding protein 5 isoform 1 [K09047]
Akt3 (23797): RAC-gamma serine/threonine-protein kinase [K04456; EC 2.7.11.1]
Insl5 (23919): insulin-like peptide INSL5 isoform 2 precursor [K22001]
Rxfp3 (239336): relaxin-3 receptor 1 [K08397]
Rxfp4 (242093): relaxin-3 receptor 2 [K08398]
Map2k1 (26395): dual specificity mitogen-activated protein kinase kinase 1 isoform 1 [K04368; EC 2.7.12.2]
Map2k2 (26396): dual specificity mitogen-activated protein kinase kinase 2 isoform 1 [K04369; EC 2.7.12.2]
Map2k4 (26398): dual specificity mitogen-activated protein kinase kinase 4 isoform b [K04430; EC 2.7.12.2]
Map2k7 (26400): dual specificity mitogen-activated protein kinase kinase 7 isoform 4 [K04431; EC 2.7.12.2]
Mapk1 (26413): mitogen-activated protein kinase 1 [K04371; EC 2.7.11.24]
Mapk10 (26414): mitogen-activated protein kinase 10 isoform 1 [K04440; EC 2.7.11.24]
Mapk13 (26415): mitogen-activated protein kinase 13 [K04441; EC 2.7.11.24]
Mapk14 (26416): mitogen-activated protein kinase 14 isoform 1 [K04441; EC 2.7.11.24]
Mapk3 (26417): mitogen-activated protein kinase 3 [K04371; EC 2.7.11.24]
Mapk8 (26419): mitogen-activated protein kinase 8 isoform 1 [K04440; EC 2.7.11.24]
Mapk9 (26420): mitogen-activated protein kinase 9 isoform beta2 [K04440; EC 2.7.11.24]
Creb3l1 (26427): cyclic AMP-responsive element-binding protein 3-like protein 1 [K09048]
Shc4 (271849): SHC-transforming protein 4 [K17449]
Mapk12 (29857): mitogen-activated protein kinase 12 isoform 1 [K04441; EC 2.7.11.24]
Rxfp1 (381489): relaxin receptor 1 precursor [K04306]
Adcy1 (432530): adenylate cyclase type 1 [K08041; EC 4.6.1.1]
Gng13 (64337): guanine nucleotide-binding protein G(I)/G(S)/G(O) subunit gamma-13 [K04547]
Gng11 (66066): guanine nucleotide-binding protein G(I)/G(S)/G(O) subunit gamma-11 [K04546]
Pik3cb (74769): phosphatidylinositol 4,5-bisphosphate 3-kinase catalytic subunit beta isoform [K00922; EC 2.7.1.153]
Creb3l4 (78284): cyclic AMP-responsive element-binding protein 3-like protein 4 isoform 1 [K09048]
Mmp1a (83995): interstitial collagenase A preproprotein [K01388; EC 3.4.24.7]
Mmp1b (83996): interstitial collagenase B preproprotein [K01388; EC 3.4.24.7]
Col4a6 (94216): collagen alpha-6(IV) chain precursor [K06237]
